Organism: Mus musculus (translated from human by orthology)

Regulation collected from pathway and interaction resources:
- Src (Proto-oncogene tyrosine-protein kinase Src) activates [this gene product] [BEL-Large-Corpus, HPRD, HPRD-phos, Li2012, PhosphoPoint, PhosphoSite, SIGNOR, SPIKE, Wang, iPTMnet, phosphoELM; PMID 10681522, 11751924, 17016520, 18578522, 18669648, 18707149, 19664994, 20068231, 15212693, 16189514]
- Ptpn11 (Tyrosine-protein phosphatase non-receptor type 11) inhibits [this gene product] [BioGRID, DEPOD, HINT, HPRD, HPRD-phos, IntAct, SIGNOR, SPIKE, Wang; PMID 9792637, 10681522, 33961781, 11751924, 15588985, 16189514]
- [this gene product] ([this gene product]) acts on [this gene product] [CellChatDB, CellPhoneDB, Cellinker, HINT, ICELLNET; PMID 30392906, 35922511]
- Signalling regulators without a cited paper, each acts on [this gene product]: Mpz [CellChatDB, Wang]
- Ar (Androgen receptor) regulates transcription of [this gene product] [ARACNe-GTEx, HTRIdb, ReMap, DoRothEA confidence C; PMID 20610535]
- Dephosphorylation at Tyr200 by Ptpn11 [HPRD; PMID 15588985, 9792637]
- Dephosphorylation at Tyr242 by Ptpn11 [DEPOD, HPRD; PMID 10681522, 9792637, 11751924, 15588985]
- Phosphorylation at Tyr242 by Src [BEL-Large-Corpus, HPRD, KEA, PhosphoSite, SIGNOR, phosphoELM; PMID 10681522, 11751924, 20068231, 15212693]
- Dephosphorylation at Tyr264 by Ptpn11 [DEPOD, HPRD; PMID 10681522, 9792637, 11751924, 15588985]
- Phosphorylation at Tyr264 by Src [BEL-Large-Corpus, HPRD, KEA, Li2012, PhosphoSite, SIGNOR, phosphoELM; PMID 10681522, 11751924, 17016520, 18578522, 18669648, 18707149, 19664994, 20068231, 15212693]; Ptpn11 [SIGNOR; PMID 10681522]
- Binding partners, no direction known: Exosc4 [HPRD, SPIKE; PMID 15231747, 16189514]

Target: Mpzl1
Identifier: Q3TEW6
Protein name: Myelin protein zero-like protein 1